Predicted complex CNTN1-MCAM
Organism: Homo sapiens
Complex Portal accession: CPX-24288

Components:
MCAM (Cell surface glycoprotein MUC18, UniProt P43121)
CNTN1 (Contactin-1, UniProt Q12860)

hu.MAP: huMAP3_00893.1
Evidence: machine learning method evidence used in automatic assertion (ECO:0008004)